Organism: Acidithiobacillus caldus ATCC 51756. Proteins placed by automatic annotation (unreviewed entries).

Sub-pathway: thiamine phosphate from 4-amino-2-methyl-5-diphosphomethylpyrimidine and 4-methyl-5-(2-phosphoethyl)-thiazole
Step 1 of 1: thiamine phosphate synthase (EC 2.5.1.3). Genes: thiE (Acaty_c2733, A0A059ZYG4)
  4-methyl-5-(2-phosphooxyethyl)-thiazole + 4-amino-2-methyl-5-(diphosphooxymethyl)pyrimidine + H(+) = thiamine phosphate + diphosphate [RHEA:22328]
  2-(2-carboxy-4-methylthiazol-5-yl)ethyl phosphate + 4-amino-2-methyl-5-(diphosphooxymethyl)pyrimidine + 2 H(+) = thiamine phosphate + CO2 + diphosphate [RHEA:47848]
  2-[(2R,5Z)-2-carboxy-4-methylthiazol-5(2H)-ylidene]ethyl phosphate + 4-amino-2-methyl-5-(diphosphooxymethyl)pyrimidine + 2 H(+) = thiamine phosphate + CO2 + diphosphate [RHEA:47844]

Sub-pathway: thiamine diphosphate from thiamine phosphate
Step 1 of 1: thiamine-phosphate kinase (EC 2.7.4.16). Genes: thiL (Acaty_c1438, A0A059ZR21)
  thiamine phosphate + ATP = thiamine diphosphate + ADP [RHEA:15913]

Not placed at a step:
Member: phosphomethylpyrimidine synthase (EC 4.1.99.17). Genes: thiC (Acaty_c2128, A0A060A1G7)
  5-amino-1-(5-phospho-beta-D-ribosyl)imidazole + S-adenosyl-L-methionine = 4-amino-2-methyl-5-(phosphooxymethyl)pyrimidine + CO + 5'-deoxyadenosine + formate + L-methionine + 3 H(+) [RHEA:24840]
Member: thiazole synthase (EC 2.8.1.10). Genes: thiG (Acaty_c1429, A0A059ZUN9)
  [ThiS sulfur-carrier protein]-C-terminal-Gly-aminoethanethioate + 2-iminoacetate + 1-deoxy-D-xylulose 5-phosphate = [ThiS sulfur-carrier protein]-C-terminal Gly-Gly + 2-[(2R,5Z)-2-carboxy-4-methylthiazol-5(2H)-ylidene]ethyl phosphate + 2 H2O + H(+) [RHEA:26297]
Other members. Genes: Acaty_c2734 (A0A060A2X9)

Pathway: thiamine diphosphate biosynthesis (cofactor biosynthesis) in Acidithiobacillus caldus ATCC 51756.
